Clusters of the STRING functional association network
Organism: Bacteroides caccae

Protein of unknown function DUF6047: CUP64143.1, CUP64178.1, CUP64208.1, CUP64241.1, CUP64269.1
Domain of unknown function, and Domain of unknown function DUF5017: CUO62935.1, CUO62973.1, CUO63010.1, CUO63042.1, CUO63076.1, CUO63107.1
Nucleoside monophosphate metabolic process, and Pyrimidine metabolism: CUO51037.1, purD, apt, purN, pyrE, purH_1, deoD, yfkN, xpt, pyrC, udk_1, pyrP, purT, fhs, pyrI, pyrB, pyrK, pyrD1, carA, purA, purL, folD, purC, purM, pyrF, surE, ndk, rluB, purB, carB_2, guaB, der, upp, tadA_1, guaA_1, hpt, adk, guaA_2, tdk, yfnB, pyrH, cmk, cdd, pyrG, gmk, punA, preA, CUQ14358.1, yhcR, purE, udk_2, purH_2
Ribonucleoside monophosphate metabolic process, and Pyrimidine nucleotide biosynthetic process: CUO51037.1, purD, apt, purN, pyrE, purH_1, xpt, pyrC, pyrP, purT, fhs, pyrI, pyrB, pyrK, pyrD1, carA, purA, purL, folD, purC, purM, pyrF, ndk, purB, carB_2, guaB, guaA_1, hpt, adk, guaA_2, pyrG, gmk, preA, purE, purH_2
FecR protein, and Sigma-70 region 2: sigE_1, CUO49551.1, CUO49874.1, rpoE_1, CUO50275.1, CUO50310.1, rpoE_2, CUO51291.1, CUO51847.1, fecI_1, CUO53585.1, sigX, CUO66937.1, CUO66963.1, rpoE_3, CUO69425.1, fecI_2, CUO95869.1, CUO95907.1, CUP34413.1, CUP34447.1, prfC, sigE_2, CUP34603.1, fecI_3, CUP46826.1, CUP46864.1, CUP50060.1, rpoE_8, CUP52983.1, rpoE_9, CUP53041.1, CUP53075.1, CUP53111.1, CUP53144.1, rpoE_10, CUP67563.1, CUP71265.1, CUP71306.1, fecI_4, CUP71673.1, CUP73648.1, rpoE_11, fecI_5, CUP78723.1, CUP80427.1, sigM_6, CUP80507.1, CUP84461.1, fecI_6, CUP88417.1, CUP88440.1, CUP88464.1, CUP88489.1, hemN_1, CUQ08961.1, fecI_7, CUQ23260.1, rpoE_14
FecR protein, and Sigma-70 region 2: sigE_1, CUO49551.1, CUO49874.1, rpoE_1, CUO50275.1, CUO50310.1, rpoE_2, CUO51291.1, CUO51847.1, fecI_1, CUO53585.1, sigX, CUO66937.1, CUO66963.1, rpoE_3, CUO69425.1, fecI_2, CUO95869.1, CUO95907.1, CUP34413.1, CUP34447.1, prfC, sigE_2, CUP34603.1, fecI_3, CUP46826.1, CUP46864.1, CUP50060.1, rpoE_8, rpoE_10, CUP67563.1, CUP71265.1, CUP71306.1, fecI_4, CUP71673.1, CUP73648.1, rpoE_11, fecI_5, CUP78723.1, CUP80427.1, sigM_6, CUP80507.1, CUP84461.1, fecI_6, CUP88417.1, CUP88440.1, CUP88464.1, CUP88489.1, hemN_1, CUQ08961.1, fecI_7, CUQ23260.1, rpoE_14
Purine nucleoside monophosphate metabolic process, and CTP metabolic process: CUO51037.1, purD, apt, purN, purH_1, xpt, purT, fhs, purA, purL, folD, purC, purM, ndk, purB, guaB, guaA_1, hpt, adk, guaA_2, pyrG, gmk, purE, purH_2
Domain of unknown function (DUF4974), and RNA polymerase sigma-70, Bacteroidetes type: sigE_1, CUO49551.1, CUO49874.1, rpoE_1, CUO50275.1, CUO50310.1, rpoE_2, CUO51291.1, CUO51847.1, fecI_1, CUO53585.1, sigX, CUO66937.1, CUO66963.1, rpoE_3, CUO69425.1, fecI_2, CUO95869.1, CUO95907.1, fecI_3, CUP46826.1, CUP46864.1, CUP50060.1, rpoE_8, rpoE_10, CUP67563.1, CUP71265.1, CUP71306.1, fecI_4, CUP71673.1, CUP73648.1, rpoE_11, fecI_5, CUP78723.1, CUP84461.1, fecI_6, CUP88417.1, CUP88440.1, CUP88464.1, CUP88489.1, hemN_1, CUQ08961.1, fecI_7, CUQ23260.1, rpoE_14
Domain of unknown function (DUF4974), and RNA polymerase sigma-70, Bacteroidetes type: sigE_1, CUO49551.1, CUO49874.1, rpoE_1, CUO50275.1, CUO50310.1, rpoE_2, CUO51291.1, CUO51847.1, fecI_1, CUO53585.1, sigX, CUO66937.1, CUO66963.1, rpoE_3, CUO69425.1, fecI_2, CUO95869.1, CUO95907.1, fecI_3, CUP46826.1, CUP46864.1, CUP50060.1, rpoE_8, rpoE_10, CUP67563.1, CUP71265.1, CUP71306.1, fecI_4, CUP71673.1, CUP73648.1, rpoE_11, fecI_5, CUP78723.1, CUP84461.1, fecI_6, CUQ08961.1, fecI_7, CUQ23260.1, rpoE_14
Domain of unknown function (DUF4974), and RNA polymerase sigma-70, Bacteroidetes type: CUO49551.1, CUO49874.1, rpoE_1, CUO50275.1, CUO50310.1, CUO51847.1, fecI_1, CUO53585.1, CUO66937.1, CUO66963.1, CUO69425.1, fecI_2, CUO95869.1, CUO95907.1, fecI_3, CUP46826.1, CUP46864.1, CUP50060.1, rpoE_8, rpoE_10, CUP67563.1, CUP71265.1, CUP71306.1, fecI_4, CUP71673.1, CUP73648.1, rpoE_11, CUP78723.1, CUP84461.1, fecI_6, CUQ08961.1, fecI_7, CUQ23260.1
Domain of unknown function (DUF4974), and RNA polymerase sigma-70, Bacteroidetes type: CUO49551.1, CUO49874.1, rpoE_1, CUO50275.1, CUO50310.1, fecI_1, CUO53585.1, CUO66937.1, CUO66963.1, CUO69425.1, fecI_2, fecI_3, CUP46826.1, CUP46864.1, rpoE_10, CUP67563.1, CUP71265.1, CUP71306.1, fecI_4, CUP71673.1, CUP73648.1, rpoE_11, CUP78723.1, CUP84461.1, fecI_6, CUQ08961.1, fecI_7, CUQ23260.1
Protein FecR, C-terminal, and RNA polymerase sigma-70, Bacteroidetes type: fecI_1, CUO53585.1, CUO66937.1, CUO66963.1, fecI_3, CUP46826.1, CUP46864.1, rpoE_10, CUP67563.1, CUP71265.1, CUP71306.1, fecI_4, CUP71673.1, CUP84461.1, fecI_6, CUQ08961.1, fecI_7, CUQ23260.1
Protein FecR, C-terminal, and RNA polymerase sigma-70, Bacteroidetes type: fecI_1, CUO53585.1, rpoE_10, CUP67563.1, CUP71265.1, CUP71306.1, fecI_4, CUP71673.1, CUQ08961.1, fecI_7, CUQ23260.1
De novo IMP biosynthetic process, and Tetrahydrofolate interconversion: purD, purN, purH_1, purT, fhs, purA, purL, folD, purC, purM, purB, purE, purH_2
Mixed, incl. Bacterial regulatory proteins, luxR family, and Helix_turn_helix, Lux Regulon: fecI_1, CUO53585.1, fecI_4, CUP71673.1, CUQ23260.1
De novo IMP biosynthetic process: purD, purN, purT, purL, purC, purM, purB, purE
Protein FecR, C-terminal, and Sigma-70, region 4: CUO66937.1, CUO66963.1, fecI_3, CUP46826.1, CUP46864.1
Mixed, incl. Sigma-70, region 4, and Helix_turn_helix, Lux Regulon: CUO49874.1, rpoE_1, CUO50275.1, CUO50310.1, CUO69425.1, fecI_2
Sigma-70, region 4: sigE_1, rpoE_2, CUO51291.1, sigX, rpoE_14
Mixed, incl. HemN, C-terminal, and Sigma-70, region 4: CUP88417.1, CUP88440.1, CUP88464.1, CUP88489.1, hemN_1
Mixed, incl. Translation release factor activity, codon specific, and Amino acid transmembrane transporter activity: CUP34413.1, CUP34447.1, prfC, sigE_2, CUP34603.1
Glycosyl hydrolase family 92, and RNA polymerase sigma-70, Bacteroidetes type: CUP52983.1, rpoE_9, CUP53041.1, CUP53075.1, CUP53111.1
Mixed, incl. Peptidase S9, prolyl oligopeptidase, catalytic domain, and Aspartic peptidase domain superfamily: CUO61089.1, CUO61122.1, CUO61155.1, CUO61189.1, CUO61219.1, ptpA_3, ptpA_4, CUO61316.1, CUO61356.1, trxA_2, CUP76336.1, CUP76361.1, resA_6, CUP76436.1, CUP76452.1, CUP76483.1, CUP76515.1, CUP76550.1, ntcA, CUP93937.1
Mixed, incl. Aspartic peptidase domain superfamily, and Subtilase family: trxA_2, CUP76336.1, CUP76361.1, resA_6, CUP76452.1, CUP76483.1
Mixed, incl. Peptidase S9, prolyl oligopeptidase, catalytic domain, and Met-zincin: CUO61089.1, CUO61122.1, CUO61155.1, CUO61189.1, CUO61219.1, ptpA_3, ptpA_4, CUO61316.1, CUO61356.1, CUP93937.1
Mixed, incl. PKD-like family, and Protein of unknown function DUF4843: CUO61089.1, CUO61122.1, CUO61155.1, CUO61189.1, CUO61219.1
Mixed, incl. GTP binding domain, and Trimeric LpxA-like superfamily: CUP86612.1, CUP86645.1, CUP86677.1, hflX, CUP86747.1
Mostly uncharacterized, incl. Peptidase M28, and Acetokinase family: CUQ15322.1, yhjJ, CUQ15375.1, CUQ15399.1, CUQ15421.1, sufE, ywaD, CUQ15510.1, bglA_6, pta_2, buk2
Mixed, incl. Peptidase M28, and Acetokinase family: sufE, ywaD, CUQ15510.1, bglA_6, pta_2, buk2
Mixed, incl. Peptidase M16, zinc-binding site, and Extracellular space: CUQ15322.1, yhjJ, CUQ15375.1, CUQ15399.1, CUQ15421.1
Mixed, incl. Glycosyl Hydrolase Family 88, and Glycosyl hydrolases family 43: ugl_1, CUO50948.1, yteR_1, CUO57066.1, yteR_2, CUO57330.1, kduI_1, CUO59549.1, CUO61865.1, ugl_2, CUO62103.1, ugl_3, CUO64161.1, CUO64199.1, CUO71556.1, CUO71585.1, CUO71618.1, xynD_1, CUO71824.1, glcA, bglA_1, CUO71902.1, CUO71929.1, CUO71948.1, yteR_3, cslA_1, CUO82010.1, CUO93072.1, pehX, xynB, CUP50553.1, CUP50595.1, CUP50629.1, CUP50661.1, CUP50694.1, rhgT, pemA, yteR_4, kduI_2, lacZ_12, yesR, CUP61012.1, CUP61045.1, CUP61081.1, CUP61114.1, betC_3, ugl_4, CUP61231.1, CUP61268.1, CUP61300.1, CUP79606.1, CUP79643.1, bglA_3, bglA_4, cslA_2
Mixed, incl. Glycosyl hydrolases family 43, and Pectin lyase fold/virulence factor: CUO71556.1, CUO71585.1, CUO71618.1, xynD_1, CUO71824.1, glcA, bglA_1, CUO71902.1, CUO71929.1, CUO71948.1, yteR_3, CUO93072.1, pehX, xynB, CUP50553.1, CUP50595.1, CUP50629.1, CUP50661.1, CUP50694.1, rhgT, pemA, yteR_4, lacZ_12, yesR, CUP61012.1, CUP61045.1, CUP61081.1, CUP61114.1, betC_3, ugl_4, CUP61231.1, CUP61268.1, CUP61300.1, bglA_3, bglA_4
Mixed, incl. Glycosyl hydrolases family 43, and Pectin lyase fold/virulence factor: CUO71556.1, CUO71585.1, CUO71618.1, xynD_1, CUO71824.1, glcA, bglA_1, CUO71902.1, CUO71929.1, CUO71948.1, yteR_3, CUO93072.1, pehX, xynB, CUP50553.1, CUP50595.1, CUP50629.1, CUP50661.1, CUP50694.1, rhgT, pemA, yteR_4, CUP61268.1, bglA_3, bglA_4
Mixed, incl. Glycosyl hydrolases family 43, and Cell wall modification: CUO71556.1, CUO71585.1, CUO71618.1, xynD_1, CUO71902.1, CUO71929.1, CUO71948.1, yteR_3, CUO93072.1, pehX, xynB, CUP50553.1, CUP50595.1, CUP50629.1, CUP50661.1, CUP50694.1, rhgT, pemA, yteR_4, CUP61268.1
Carbohydrate binding domain, and Glycosyl hydrolases family 43: CUO71556.1, CUO71585.1, CUO71618.1, xynD_1, CUO93072.1, CUP61268.1
Cell wall modification, and Beta-xylosidase, C-terminal Concanavalin A-like domain: pehX, xynB, CUP50595.1, rhgT, pemA, yteR_4
Glycosyl hydrolases family 16: CUO71824.1, glcA, bglA_1, bglA_3, bglA_4
Mixed, incl. Glycosyl Hydrolase Family 88, and Beta-glucuronidase activity: lacZ_12, yesR, CUP61012.1, CUP61045.1, CUP61081.1, CUP61114.1, betC_3, ugl_4, CUP61231.1, CUP61300.1
Mixed, incl. Concanavalin A-like lectin/glucanases superfamily, and Protein of unknown function (DUF229): CUP61081.1, CUP61114.1, betC_3, ugl_4, CUP61231.1
Mixed, incl. Chondroitin AC/alginate lyase, and Glycosyl Hydrolase Family 88: ugl_1, CUO50948.1, yteR_1, CUO57066.1, yteR_2, CUO57330.1, kduI_1, CUO59549.1, CUO61865.1, ugl_2, CUO62103.1, ugl_3, CUO64161.1, CUO64199.1, cslA_1, CUO82010.1, kduI_2, CUP79606.1, CUP79643.1, cslA_2
